EMBL GEMs Enterococcus rivorum LMG 25899: Histidine metabolism
Organism: Enterococcus rivorum LMG 25899
15 reactions and 16 genes.
The model file names no subsystems; reactions are grouped by the subsystem or pathway that their identifiers have in BiGG, VMH, KEGG or MetaCyc, so a group may be only a fragment of its pathway.

1. Allantoate amidinohydrolase  reversible (ALLTAHr), EC 3.5.3.4
   Allantoate + H2O <=> (-)-Ureidoglycolate + Urea  (cytosol)
   Genes: WP_069697959.1

2. N-Formyl-L-glutamate amidohydrolase (NFORGLUAH), EC 3.5.1.68
   H2O + N-Formyl-L-glutamate => Formate + L-Glutamate + 2 H+  (cytosol)

3. Histidinol-phosphate transaminase (HSTPT), EC 2.6.1.9
   L-Glutamate + 3-(Imidazol-4-yl)-2-oxopropyl phosphate => 2-Oxoglutarate + L-Histidinol phosphate  (cytosol)
   Genes: WP_069698779.1

4. Histidinol-phosphatase (HISTP), EC 3.1.3.15
   H2O + L-Histidinol phosphate => L-Histidinol + Phosphate  (cytosol)
   Genes: WP_069699620.1

5. Histidinol dehydrogenase (HISTD), EC 1.1.1.23
   H2O + L-Histidinol + 2 NAD+ => 3 H+ + L-Histidine + 2 NADH  (cytosol)
   Genes: WP_069699166.1

6. Histidase r (HISDr), EC 4.3.1.3
   L-Histidine => Ammonium + Urocanate  (cytosol)
   Genes: WP_069698397.1

7. Urocanase (URCN), EC 4.2.1.49
   H2O + Urocanate => 4-Imidazolone-5-propanoate  (cytosol)
   Genes: WP_069698406.1

8. Imidazolonepropionase (IZPN), EC 3.5.2.7
   H2O + 4-Imidazolone-5-propanoate => H+ + N-Formimidoyl-L-glutamate  (cytosol)
   Genes: WP_069698410.1

9. Phosphoribosylpyrophosphate synthetase (PRPPS), EC 2.7.6.1
   ATP + Alpha-D-Ribose 5-phosphate <=> AMP + H+ + 5-Phospho-alpha-D-ribose 1-diphosphate  (cytosol)
   Genes: WP_069697834.1 or WP_069699494.1

10. ATP phosphoribosyltransferase (ATPPRT), EC 2.4.2.17
   ATP + 5-Phospho-alpha-D-ribose 1-diphosphate => Diphosphate + 1-(5-Phosphoribosyl)-ATP  (cytosol)
   Genes: WP_069699167.1

11. Phosphoribosyl-ATP pyrophosphatase (PRATPP), EC 3.6.1.31
   H2O + 1-(5-Phosphoribosyl)-ATP => H+ + Diphosphate + 1-(5-Phosphoribosyl)-AMP  (cytosol)
   Genes: WP_069699160.1 or WP_069699161.1

12. Phosphoribosyl-AMP cyclohydrolase (PRAMPC), EC 3.5.4.19
   H2O + 1-(5-Phosphoribosyl)-AMP => 1-(5-Phosphoribosyl)-5-[(5-phosphoribosylamino)methylideneamino]imidazole-4-carboxamide  (cytosol)
   Genes: WP_069699161.1

13. 1-(5-phosphoribosyl)-5-[(5-phosphoribosylamino)methylideneamino)imidazole-4-carboxamide isomerase (PRMICI), EC 5.3.1.16
   1-(5-Phosphoribosyl)-5-[(5-phosphoribosylamino)methylideneamino]imidazole-4-carboxamide <=> 5-[(5-phospho-1-deoxyribulos-1-ylamino)methylideneamino]-1-(5-phosphoribosyl)imidazole-4-carboxamide  (cytosol)
   Genes: WP_069699163.1

14. Imidazole-glycerol-3-phosphate synthase (IG3PS), EC 4.1.3.-
   L-Glutamine + 5-[(5-phospho-1-deoxyribulos-1-ylamino)methylideneamino]-1-(5-phosphoribosyl)imidazole-4-carboxamide => 5-Amino-1-(5-Phospho-D-ribosyl)imidazole-4-carboxamide + D-erythro-1-(Imidazol-4-yl)glycerol 3-phosphate + L-Glutamate + H+  (cytosol)
   Genes: WP_069699162.1 or (WP_069699162.1 and WP_069699164.1)

15. Imidazoleglycerol-phosphate dehydratase (IGPDH), EC 4.2.1.19
   D-erythro-1-(Imidazol-4-yl)glycerol 3-phosphate => H2O + 3-(Imidazol-4-yl)-2-oxopropyl phosphate  (cytosol)
   Genes: WP_069699165.1